# Porphyrin metabolism - Edaphobacter sp. 12200R-103
KEGG pathway eda00860
Organism: Edaphobacter sp. 12200R-103 (Prokaryotes > Bacteria > Acidobacteriota > Edaphobacter)
Derived from the reference map by orthology, which does not show that the pathway is active here.
Class: Metabolism > Metabolism of cofactors and vitamins

[Heme biosynthesis, plants and bacteria, glutamate => heme (module M00121, partly present)]
1) L-Glutamate => L-Glutamyl-tRNA(Glu). tRNA(Glu) + L-Glutamate + ATP <=> L-Glutamyl-tRNA(Glu) + Diphosphate + AMP (R05578, EC 6.1.1.17). Catalysed by glutamyl-tRNA synthetase: GWR55_04510.
2) L-Glutamyl-tRNA(Glu) => (S)-4-Amino-5-oxopentanoate. L-Glutamyl-tRNA(Glu) + NADPH + H+ <=> (S)-4-Amino-5-oxopentanoate + tRNA(Glu) + NADP+ (R04109, EC 1.2.1.70). Catalysed by glutamyl-tRNA reductase: GWR55_04060.
3) (S)-4-Amino-5-oxopentanoate => 5-Aminolevulinate. 5-Aminolevulinate <=> (S)-4-Amino-5-oxopentanoate (R02272, EC 5.4.3.8). Catalysed by glutamate-1-semialdehyde 2,1-aminomutase: hemL (GWR55_14975).
4) 5-Aminolevulinate => Porphobilinogen. 2 5-Aminolevulinate <=> Porphobilinogen + 2 H2O (R00036, EC 4.2.1.24). Catalysed by porphobilinogen synthase: hemB (GWR55_14105).
5) Porphobilinogen => Hydroxymethylbilane. 4 Porphobilinogen + H2O <=> Hydroxymethylbilane + 4 Ammonia (R00084, EC 2.5.1.61). Catalysed by hydroxymethylbilane synthase: hemC (GWR55_04070).
6) Hydroxymethylbilane => Uroporphyrinogen III. Hydroxymethylbilane <=> Uroporphyrinogen III + H2O (R03165, EC 4.2.1.75). Catalysed by uroporphyrinogen-III synthase: GWR55_03165, GWR55_04095, GWR55_09370.
7) Uroporphyrinogen III => Coproporphyrinogen III. Uroporphyrinogen III <=> Coproporphyrinogen III + 4 CO2 (R03197, EC 4.1.1.37). Catalysed by uroporphyrinogen decarboxylase: hemE (GWR55_15835).
8) Coproporphyrinogen III => Protoporphyrinogen IX. Reaction R03220 or R06895. No gene is listed for this step.
9) Protoporphyrinogen IX => Protoporphyrin. Protoporphyrinogen IX + 3 Oxygen <=> Protoporphyrin + 3 Hydrogen peroxide (R03222, EC 1.3.3.4). Catalysed by protoporphyrinogen/coproporphyrinogen III oxidase: hemG (GWR55_15825).
10) Protoporphyrin => Heme. Protoporphyrin + Fe2+ <=> Heme + 2 H+ (R00310, EC 4.98.1.1). Catalysed by protoporphyrin/coproporphyrin ferrochelatase: GWR55_15830.

[Heme biosynthesis, bacteria, glutamyl-tRNA => coproporphyrin III => heme (module M00926, partly present)]
1) L-Glutamyl-tRNA(Glu) => (S)-4-Amino-5-oxopentanoate. Reaction R04109 (GWR55_04060), as in step 2 of module M00121.
2) (S)-4-Amino-5-oxopentanoate => 5-Aminolevulinate. Reaction R02272 (hemL), as in step 3 of module M00121.
3) 5-Aminolevulinate => Porphobilinogen. Reaction R00036 (hemB), as in step 4 of module M00121.
4) Porphobilinogen => Hydroxymethylbilane. Reaction R00084 (hemC), as in step 5 of module M00121.
5) Hydroxymethylbilane => Uroporphyrinogen III. Reaction R03165 (GWR55_03165, GWR55_04095, GWR55_09370), as in step 6 of module M00121.
6) Uroporphyrinogen III => Coproporphyrinogen III. Reaction R03197 (hemE), as in step 7 of module M00121.
7) Coproporphyrinogen III => Coproporphyrin III. Coproporphyrinogen III + 3 Oxygen <=> Coproporphyrin III + 3 Hydrogen peroxide (R04178, EC 1.3.3.15). Catalysed by protoporphyrinogen/coproporphyrinogen III oxidase: hemG.
8) Coproporphyrin III => Fe-coproporphyrin III. Fe-coproporphyrin III + 2 H+ <=> Coproporphyrin III + Fe2+ (R11329, EC 4.99.1.9). Catalysed by protoporphyrin/coproporphyrin ferrochelatase: GWR55_15830.
9) Fe-coproporphyrin III => Heme. Reaction R11522. No gene is listed for this step.

[Siroheme biosynthesis, glutamyl-tRNA => siroheme (module M00846, partly present)]
1) L-Glutamyl-tRNA(Glu) => (S)-4-Amino-5-oxopentanoate. Reaction R04109 (GWR55_04060), as in step 2 of module M00121.
2) (S)-4-Amino-5-oxopentanoate => 5-Aminolevulinate. Reaction R02272 (hemL), as in step 3 of module M00121.
3) 5-Aminolevulinate => Porphobilinogen. Reaction R00036 (hemB), as in step 4 of module M00121.
4) Porphobilinogen => Hydroxymethylbilane. Reaction R00084 (hemC), as in step 5 of module M00121.
5) Hydroxymethylbilane => Uroporphyrinogen III. Reaction R03165 (GWR55_03165, GWR55_04095, GWR55_09370), as in step 6 of module M00121.
6) Uroporphyrinogen III => Precorrin 2. 2 S-Adenosyl-L-methionine + Uroporphyrinogen III <=> 2 S-Adenosyl-L-homocysteine + Precorrin 2 (R03194, EC 2.1.1.107). Catalysed by uroporphyrin-III C-methyltransferase: cobA (GWR55_03095).
7) Precorrin 2 => Sirohydrochlorin. Precorrin 2 + NAD+ <=> Sirohydrochlorin + NADH + H+ (R03947, EC 1.3.1.76). Catalysed by precorrin-2 dehydrogenase: GWR55_03100.
8) Sirohydrochlorin => Siroheme. Reaction R02864. No gene is listed for this step.

[Further reactions]
Cob(II)yrinate a,c diamide => Adenosyl cobyrinate a,c diamide. 2 ATP + 2 Cob(II)yrinate a,c diamide + [Reduced NADPH---hemoprotein reductase] <=> 2 Triphosphate + 2 Adenosyl cobyrinate a,c diamide + [Oxidized NADPH---hemoprotein reductase] (R12184, EC 2.5.1.17). Catalysed by cob(I)alamin adenosyltransferase: cobO (GWR55_13835).
12,18-Didecarboxysiroheme <=> Fe-coproporphyrin III (R12001). Catalysed by Fe-coproporphyrin III synthase: GWR55_08375.
Cob(I)yrinate a,c diamide => Adenosyl cobyrinate a,c diamide. Cob(I)yrinate a,c diamide + ATP <=> Adenosyl cobyrinate a,c diamide + Triphosphate (R05220, EC 2.5.1.17). Catalysed by cob(I)alamin adenosyltransferase: cobO.
Uroporphyrinogen I => Coproporphyrinogen I. Uroporphyrinogen I <=> Coproporphyrinogen I + 4 CO2 (R04972, EC 4.1.1.37). Catalysed by uroporphyrinogen decarboxylase: hemE.
Protoporphyrin => Magnesium protoporphyrin. ATP + Protoporphyrin + Magnesium cation + H2O <=> ADP + Orthophosphate + Magnesium protoporphyrin + 2 H+ (R03877, EC 6.6.1.1). Catalysed by magnesium chelatase subunit I: GWR55_02620.
Fe2+ => Fe3+. Oxygen + 4 Fe2+ + 4 H+ <=> 4 Fe3+ + 2 H2O (R00078, EC 1.16.3.1). Catalysed by bacterioferritin: GWR55_12500.
Bilirubin beta-diglucuronide => D-Urobilinogen. Bilirubin beta-diglucuronide + 2 H2O + 3 Reduced acceptor <=> D-Urobilinogen + 2 D-Glucuronate + 3 Acceptor (R04979, EC 3.2.1.31). Catalysed by beta-glucuronidase: GWR55_10220.
Heme => Heme O. Heme + H2O + trans,trans-Farnesyl diphosphate <=> Heme O + Diphosphate (R07411, EC 2.5.1.141). Catalysed by heme o synthase: cyoE (GWR55_00360).
Heme O => Heme A. Heme O + H2O + 2 Acceptor <=> Heme A + 2 Reduced acceptor (R07412, EC 1.17.99.9). Catalysed by heme a synthase: GWR55_05805.
Cob(I)alamin => Cobamide coenzyme. ATP + Cob(I)alamin <=> Triphosphate + Cobamide coenzyme (R01492, EC 2.5.1.17). Catalysed by cob(I)alamin adenosyltransferase: cobO.
Cobinamide => Adenosyl cobinamide. ATP + Cobinamide <=> Triphosphate + Adenosyl cobinamide (R07268, EC 2.5.1.17). Catalysed by cob(I)alamin adenosyltransferase: cobO.
